CTP biosynthesis via de novo pathway in Leeuwenhoekiella aestuarii

Class: Pyrimidine metabolism. Proteins placed by automatic annotation (unreviewed entries).

Sub-pathway: UDP from UMP (UMPK route)
Step 1 of 1: UMP kinase (EC 2.7.4.22). Genes: pyrH (DSM04_104269, A0A4Q0NU86)
  UMP + ATP = UDP + ADP [RHEA:24400]

Sub-pathway: CTP from UDP
Step 2 of 2: CTP synthase (glutamine hydrolyzing) (EC 6.3.4.2). Genes: pyrG (DSM04_10767, A0A4Q0NS61)
  UTP + L-glutamine + ATP + H2O = CTP + L-glutamate + ADP + phosphate + 2 H(+) [RHEA:26426]
  L-glutamine + H2O = L-glutamate + NH4(+) [RHEA:15889]
  UTP + NH4(+) + ATP = CTP + ADP + phosphate + 2 H(+) [RHEA:16597]
